Organism: Amphritea atlantica JCM 14776, genome GCF_024347255.1 (Gammaproteobacteria); 21 of 21 orthologous groups of one pathway present.

- RpsA, Ribosomal protein S1 (COG0539): OCU43_RS02285 (WP_091361989.1, 559 aa), OCU43_RS04610 (WP_091359796.1, 558 aa), OCU43_RS15910 (WP_091360937.1, 559 aa)
- RpsB, Ribosomal protein S2 (COG0052): OCU43_RS02620 (WP_091360621.1, 245 aa)
- RpsC, Ribosomal protein S3 (COG0092): OCU43_RS20785 (WP_091361852.1, 228 aa)
- RpsD, Ribosomal protein S4 or related protein (COG0522): OCU43_RS20695 (WP_091361827.1, 206 aa)
- RpsE, Ribosomal protein S5 (COG0098): OCU43_RS20730 (WP_091361834.1, 166 aa)
- RpsF, Ribosomal protein S6 (COG0360): OCU43_RS04075 (WP_091360029.1, 147 aa)
- RpsG, Ribosomal protein S7 (COG0049): OCU43_RS20835 (WP_091362261.1, 156 aa)
- RpsH, Ribosomal protein S8 (COG0096): OCU43_RS20745 (WP_091361838.1, 130 aa)
- RpsI, Ribosomal protein S9 (COG0103): OCU43_RS05140 (WP_091362066.1, 130 aa)
- RpsJ, Ribosomal protein S10 (COG0051): OCU43_RS20820 (WP_036511965.1, 103 aa)
- RpsK, Ribosomal protein S11 (COG0100): OCU43_RS20700 (WP_019622838.1, 129 aa)
- RpsL, Ribosomal protein S12 (COG0048): OCU43_RS20840 (WP_091362262.1, 124 aa)
- RpsM, Ribosomal protein S13 (COG0099): OCU43_RS20705 (WP_091361828.1, 118 aa)
- RpsN, Ribosomal protein S14 (COG0199): OCU43_RS20750 (WP_091361840.1, 101 aa)
- RpsO, Ribosomal protein S15P/S13E (COG0184): OCU43_RS20270 (WP_091361726.1, 89 aa)
- RpsP, Ribosomal protein S16 (COG0228): OCU43_RS02140 (WP_091355177.1, 79 aa)
- RpsQ, Ribosomal protein S17 (COG0186): OCU43_RS20770 (WP_175483610.1, 88 aa)
- RpsR, Ribosomal protein S18 (COG0238): OCU43_RS04080 (WP_019622438.1, 75 aa)
- RpsS, Ribosomal protein S19 (COG0185): OCU43_RS20795 (WP_091361858.1, 91 aa)
- RpsT, Ribosomal protein S20 (COG0268): OCU43_RS20530 (WP_091361774.1, 88 aa)
- RpsU, Ribosomal protein S21 (COG0828): OCU43_RS03595 (WP_019622914.1, 71 aa)

Pathway or system: Ribosome 30S subunit.
